Organism: Cohnella luojiensis. Proteins placed by automatic annotation (unreviewed entries).

Sub-pathway: D-alanine from L-alanine
Step 1 of 1: alanine racemase (EC 5.1.1.1). Genes: alr (E2980_20850, A0A4Y8LTJ3), alr (E2980_09895, A0A4Y8M033)
  L-alanine = D-alanine [RHEA:20249]

Pathway: D-alanine biosynthesis (amino-acid biosynthesis) in Cohnella luojiensis.
